Pyrimidine metabolism in Fervidobacterium pennivorans DSM 9078
Subsystem of EMBL GEMs Fervidobacterium pennivorans DSM 9078, a genome-scale metabolic model of Fervidobacterium pennivorans DSM 9078. It holds 5 reactions and 4 genes.
The model file names no subsystems; reactions are grouped by the subsystem or pathway that their identifiers have in BiGG, VMH, KEGG or MetaCyc, so a group may be only a fragment of its pathway.

1. DCMP deaminase, EC 3.5.4.12
   DCMP + H+ + H2O <-> DUMP + Ammonium  (cytosol)
   Genes: WP_014451679.1

2. Thymidylate synthase (FAD dependent), EC 2.1.1.148
   DUMP + H+ + 5,10-Methylenetetrahydrofolate + NADPH -> DTMP + NADP+ + 5,6,7,8-Tetrahydrofolate  (cytosol)
   Genes: WP_014452240.1

3. Pyrimidine-nucleoside phosphorylase (cytosine), EC 2.4.2.2
   Cytosine + Alpha-D-Ribose 1-phosphate -> Cytidine + Phosphate  (cytosol)
   Genes: WP_014450713.1

4. ITP:cytidine 5'-phosphotransferase, EC 2.7.1.48
   Cytidine + ITP -> CMP + H+ + IDP  (cytosol)
   Genes: WP_014451104.1

5. Uridine kinase (ITP:Uridine), EC 2.7.1.48
   ITP + Uridine -> H+ + IDP + UMP  (cytosol)
   Genes: WP_014451104.1